Organism: Pantoea deleyi. Proteins placed by automatic annotation (unreviewed entries).

Sub-pathway: D-alanine from L-alanine
Step 1 of 1: alanine racemase (EC 5.1.1.1). Genes: dadX (FJW01_16405, A0A506PYX0)
  L-alanine = D-alanine [RHEA:20249]

Pathway: D-alanine biosynthesis (amino-acid biosynthesis) in Pantoea deleyi.
